Galactose metabolism in Chryseobacterium angstadtii

Class: Carbohydrate metabolism. Proteins placed by automatic annotation (unreviewed entries).

Member: UDP-glucose--hexose-1-phosphate uridylyltransferase (EC 2.7.7.12). Genes: ACM46_05595 (A0A0J7IG18)
  alpha-D-galactose 1-phosphate + UDP-alpha-D-glucose = alpha-D-glucose 1-phosphate + UDP-alpha-D-galactose [RHEA:13989]
Member: UDP-glucose 4-epimerase (EC 5.1.3.2). Genes: ACM46_14215 (A0A0J7L1K3)
  UDP-alpha-D-glucose = UDP-alpha-D-galactose [RHEA:22168]
